Pathway: Fatty acid degradation - Flavobacterium faecale
KEGG pathway ffa00071
Organism: Flavobacterium faecale (Prokaryotes > Bacteria > Bacteroidota > Flavobacterium)
The steps and any description are KEGG's general ones. This genome's genes are matched to them by orthology.
Class: Metabolism > Lipid metabolism

Reactions
* (S)-3-Hydroxyhexadecanoyl-CoA <=> 3-Oxopalmitoyl-CoA. (S)-3-Hydroxyhexadecanoyl-CoA + NAD+ <=> 3-Oxopalmitoyl-CoA + NADH + H+ (R04737, EC 1.1.1.35). Catalysed by 3-hydroxyacyl-CoA dehydrogenase: FFWV33_17545; 3-hydroxyacyl-CoA dehydrogenase: FFWV33_09955.
* 3-Oxopalmitoyl-CoA <=> Tetradecanoyl-CoA + Acetyl-CoA. Tetradecanoyl-CoA + Acetyl-CoA <=> CoA + 3-Oxopalmitoyl-CoA (R03991, EC 2.3.1.16). Catalysed by acetyl-CoA acyltransferase: FFWV33_09950.
* (S)-3-Hydroxytetradecanoyl-CoA <=> 3-Oxotetradecanoyl-CoA. (S)-3-Hydroxytetradecanoyl-CoA + NAD+ <=> 3-Oxotetradecanoyl-CoA + NADH (R04739, EC 1.1.1.35). Catalysed by 3-hydroxyacyl-CoA dehydrogenase: FFWV33_17545; 3-hydroxyacyl-CoA dehydrogenase: FFWV33_09955.
* 3-Oxotetradecanoyl-CoA <=> Lauroyl-CoA + Acetyl-CoA. Lauroyl-CoA + Acetyl-CoA <=> CoA + 3-Oxotetradecanoyl-CoA (R03858, EC 2.3.1.16). Catalysed by acetyl-CoA acyltransferase: FFWV33_09950.
* (S)-3-Hydroxydodecanoyl-CoA <=> 3-Oxododecanoyl-CoA. (S)-3-Hydroxydodecanoyl-CoA + NAD+ <=> 3-Oxododecanoyl-CoA + NADH + H+ (R04741, EC 1.1.1.35). Catalysed by 3-hydroxyacyl-CoA dehydrogenase: FFWV33_17545; 3-hydroxyacyl-CoA dehydrogenase: FFWV33_09955.
* 3-Oxododecanoyl-CoA <=> Decanoyl-CoA + Acetyl-CoA. Decanoyl-CoA + Acetyl-CoA <=> CoA + 3-Oxododecanoyl-CoA (R04742, EC 2.3.1.16). Catalysed by acetyl-CoA acyltransferase: FFWV33_09950.
* (S)-Hydroxydecanoyl-CoA <=> 3-Oxodecanoyl-CoA. (S)-Hydroxydecanoyl-CoA + NAD+ <=> 3-Oxodecanoyl-CoA + NADH + H+ (R04743, EC 1.1.1.35). Catalysed by 3-hydroxyacyl-CoA dehydrogenase: FFWV33_17545; 3-hydroxyacyl-CoA dehydrogenase: FFWV33_09955.
* 3-Oxodecanoyl-CoA <=> Octanoyl-CoA + Acetyl-CoA. Octanoyl-CoA + Acetyl-CoA <=> CoA + 3-Oxodecanoyl-CoA (R03778, EC 2.3.1.16). Catalysed by acetyl-CoA acyltransferase: FFWV33_09950.
* (S)-3-Hydroxyoctanoyl-CoA <=> 3-Oxooctanoyl-CoA. (S)-3-Hydroxyoctanoyl-CoA + NAD+ <=> 3-Oxooctanoyl-CoA + NADH + H+ (R04745, EC 1.1.1.35). Catalysed by 3-hydroxyacyl-CoA dehydrogenase: FFWV33_17545; 3-hydroxyacyl-CoA dehydrogenase: FFWV33_09955.
* 3-Oxooctanoyl-CoA <=> Hexanoyl-CoA + Acetyl-CoA. Hexanoyl-CoA + Acetyl-CoA <=> CoA + 3-Oxooctanoyl-CoA (R04747, EC 2.3.1.16). Catalysed by acetyl-CoA acyltransferase: FFWV33_09950.
* (S)-Hydroxyhexanoyl-CoA <=> 3-Oxohexanoyl-CoA. (S)-Hydroxyhexanoyl-CoA + NAD+ <=> 3-Oxohexanoyl-CoA + NADH + H+ (R04748, EC 1.1.1.35). Catalysed by 3-hydroxyacyl-CoA dehydrogenase: FFWV33_17545; 3-hydroxyacyl-CoA dehydrogenase: FFWV33_09955.
* 3-Oxohexanoyl-CoA <=> Butanoyl-CoA + Acetyl-CoA. Acetyl-CoA + Butanoyl-CoA <=> CoA + 3-Oxohexanoyl-CoA (R01177, EC 2.3.1.16, 2.3.1.9). Catalysed by acetyl-CoA C-acetyltransferase: FFWV33_16150; acetyl-CoA acyltransferase: FFWV33_09950.
* (S)-3-Hydroxybutanoyl-CoA <=> Acetoacetyl-CoA. (S)-3-Hydroxybutanoyl-CoA + NAD+ <=> Acetoacetyl-CoA + NADH + H+ (R01975, EC 1.1.1.35). Catalysed by 3-hydroxyacyl-CoA dehydrogenase: FFWV33_17545; 3-hydroxyacyl-CoA dehydrogenase: FFWV33_09955.
* Acetoacetyl-CoA <=> Acetyl-CoA. 2 Acetyl-CoA <=> CoA + Acetoacetyl-CoA (R00238, EC 2.3.1.16, 2.3.1.9). Catalysed by acetyl-CoA C-acetyltransferase: FFWV33_16150; acetyl-CoA acyltransferase: FFWV33_09950.
* Hexadecanoic acid <=> Palmitoyl-CoA. ATP + Hexadecanoic acid + CoA <=> AMP + Palmitoyl-CoA + Diphosphate (R01280, EC 6.2.1.3). Catalysed by long-chain-fatty-acid---CoA ligase: FFWV33_09965.
* Glutaryl-CoA => Crotonoyl-CoA. Glutaryl-CoA + FAD <=> FADH2 + Crotonoyl-CoA + CO2 (R02487, EC 1.3.8.6). Catalysed by glutaryl-CoA dehydrogenase: FFWV33_02680.
* Aldehyde <=> Fatty acid. Aldehyde + NAD+ + H2O <=> Fatty acid + NADH + H+ (R00631, EC 1.2.1.3). Catalysed by aldehyde dehydrogenase (NAD+): FFWV33_04370.
* Oxidized rubredoxin => Reduced rubredoxin. 2 Reduced rubredoxin + NAD+ + H+ <=> 2 Oxidized rubredoxin + NADH (R02000, EC 1.18.1.3). Catalysed by 3-phenylpropionate/trans-cinnamate dioxygenase ferredoxin reductase component: FFWV33_14990.

Modules complete in this genome
* beta-Oxidation, acyl-CoA synthesis (M00086)
